Organism: Crassaminicella indica 143-21, genome GCF_019203185.1 (Clostridia); 9 of 14 orthologous groups of one pathway present.

- GlnS, Glutamyl-tRNA synthetase (COG0008; EC 6.1.1.17): KVH43_RS06260 (WP_218283972.1, 492 aa), KVH43_RS06275 (WP_218283975.1, 551 aa)
  tRNA(Glu) + L-glutamate + ATP = L-glutamyl-tRNA(Glu) + AMP + diphosphate
- HemA, Glutamyl-tRNA reductase (COG0373; EC 1.2.1.70): KVH43_RS09775 (WP_218282353.1, 432 aa)
  (S)-4-amino-5-oxopentanoate + tRNA(Glu) + NADP(+) = L-glutamyl-tRNA(Glu) + NADPH + H(+)
- HemL, Glutamate-1-semialdehyde aminotransferase (COG0001; EC 5.4.3.8): KVH43_RS09810 (WP_218282360.1, 429 aa)
  (S)-4-amino-5-oxopentanoate = 5-aminolevulinate
- HemB, Delta-aminolevulinic acid dehydratase (porphobilinogen synthase) (COG0113; EC 4.2.1.24): KVH43_RS09805 (WP_218282359.1, 324 aa)
  2 5-aminolevulinate = porphobilinogen + 2 H2O + H(+)
- HemC, Porphobilinogen deaminase (COG0181; EC 2.5.1.61): KVH43_RS09795 (WP_218282357.1, 310 aa)
  4 porphobilinogen + H2O = hydroxymethylbilane + 4 NH4(+)
- HemD, Uroporphyrinogen-III synthase (COG1587; EC 4.2.1.75): KVH43_RS09800 (WP_218282358.1, 505 aa)
  hydroxymethylbilane = uroporphyrinogen III + H2O
- HemN, Coproporphyrinogen III oxidase, SAM-dependent (COG0635; EC 1.3.98.3): KVH43_RS11350 (WP_218282639.1, 494 aa), KVH43_RS12810 (WP_218282903.1, 379 aa)
  coproporphyrinogen III + 2 S-adenosyl-L-methionine = protoporphyrinogen IX + 2 5'-deoxyadenosine + 2 L-methionine + 2 CO2
- FldA, Protoporphyrinogen IX dehydrogenase (menaquionone) (COG0716; EC 1.3.5.3): KVH43_RS03815 (WP_218283553.1, 138 aa), KVH43_RS08315 (WP_218282090.1, 269 aa)
  protoporphyrinogen IX + 3 a quinone = protoporphyrin IX + 3 a quinol
- CysG2, Siroheme synthase (precorrin-2 oxidase/ferrochelatase domain) (COG1648; EC 1.3.1.76): KVH43_RS09790 (WP_218282356.1, 216 aa)
  precorrin-2 + NAD(+) = sirohydrochlorin + NADH + 2 H(+)
Not found in this genome: HemE (COG0407), HemF (COG0408), HemY (COG1232), HemJ (COG1981), HemH (COG0276)

Pathway or system: Heme biosynthesis.
